A KEGG organism pathway
Organism: Bartonella grahamii (Prokaryotes > Bacteria > Alphaproteobacteria > Bartonella)
Genes are placed on KEGG's reference pathway by orthology. The organism may not use every step.

## Reaction sequence 1
1. Pyruvate + Thiamin diphosphate => 2-(alpha-Hydroxyethyl)thiamine diphosphate. Pyruvate + Thiamin diphosphate <=> 2-(alpha-Hydroxyethyl)thiamine diphosphate + CO2 (R00014, EC 1.2.4.1). Catalysed by pyruvate dehydrogenase E1 component subunit alpha: pdhA (Bgr_06580); pyruvate dehydrogenase E1 component subunit beta: pdhB (Bgr_06590).
2. 2-(alpha-Hydroxyethyl)thiamine diphosphate + Enzyme N6-(lipoyl)lysine <=> [Dihydrolipoyllysine-residue acetyltransferase] S-acetyldihydrolipoyllysine + Thiamin diphosphate (R03270, EC 1.2.4.1). Catalysed by pyruvate dehydrogenase E1 component subunit alpha: pdhA; pyruvate dehydrogenase E1 component subunit beta: pdhB.
3. [Dihydrolipoyllysine-residue acetyltransferase] S-acetyldihydrolipoyllysine <=> Acetyl-CoA + Enzyme N6-(dihydrolipoyl)lysine. Acetyl-CoA + Enzyme N6-(dihydrolipoyl)lysine <=> CoA + [Dihydrolipoyllysine-residue acetyltransferase] S-acetyldihydrolipoyllysine (R02569, EC 2.3.1.12). Catalysed by pyruvate dehydrogenase E2 component (dihydrolipoyllysine-residue acetyltransferase): pdhC (Bgr_06600).
  Alternative to steps 1-3: Pyruvate => Acetyl-CoA. Pyruvate + CoA + NAD+ <=> Acetyl-CoA + CO2 + NADH + H+ (R00209, EC 1.2.1.104). Catalysed by pyruvate dehydrogenase E1 component subunit alpha: pdhA; pyruvate dehydrogenase E1 component subunit beta: pdhB; dihydrolipoyl dehydrogenase: pdhD1 (Bgr_06610), pdhD2 (Bgr_20100); pyruvate dehydrogenase E2 component (dihydrolipoyllysine-residue acetyltransferase): pdhC.
4. Enzyme N6-(dihydrolipoyl)lysine <=> Enzyme N6-(lipoyl)lysine. Enzyme N6-(dihydrolipoyl)lysine + NAD+ <=> Enzyme N6-(lipoyl)lysine + NADH + H+ (R07618, EC 1.8.1.4). Catalysed by dihydrolipoyl dehydrogenase: pdhD1, pdhD2.

## Reaction sequence 2
1. (S)-Malate <=> Pyruvate + CO2. (S)-Malate + NADP+ <=> Pyruvate + CO2 + NADPH + H+ (R00216, EC 1.1.1.40). Catalysed by malate dehydrogenase (oxaloacetate-decarboxylating)(NADP+): maeB1 (Bgr_00990), maeB2 (Bgr_11560).
2. Pyruvate <=> Phosphoenolpyruvate. ATP + Pyruvate + Orthophosphate <=> AMP + Phosphoenolpyruvate + Diphosphate (R00206, EC 2.7.9.1). Catalysed by pyruvate, orthophosphate dikinase: ppdK (Bgr_04910).

## Further reactions
  Oxaloacetate <=> (S)-Malate. (S)-Malate + NAD+ <=> Oxaloacetate + NADH + H+ (R00342, EC 1.1.1.37). Catalysed by malate dehydrogenase: mdh (Bgr_20150).
  Phosphoenolpyruvate => Pyruvate. ATP + Pyruvate <=> ADP + Phosphoenolpyruvate (R00200, EC 2.7.1.40). Catalysed by pyruvate kinase: pykA (Bgr_18560).
  Acetate <=> Acetyl adenylate. ATP + Acetate <=> Diphosphate + Acetyl adenylate (R00316, EC 6.2.1.1). Catalysed by acetyl-CoA synthetase: acs (Bgr_18920).
  Acetyl adenylate <=> Acetyl-CoA. Acetyl adenylate + CoA <=> AMP + Acetyl-CoA (R00236, EC 6.2.1.1). Catalysed by acetyl-CoA synthetase: acs.
  Acetyl-CoA => Malonyl-CoA. ATP + Acetyl-CoA + HCO3- <=> ADP + Orthophosphate + Malonyl-CoA (R00742, EC 6.4.1.2). Catalysed by acetyl-CoA carboxylase, biotin carboxylase subunit: accC (Bgr_11270); acetyl-CoA carboxylase carboxyl transferase subunit alpha: accA (Bgr_19950); acetyl-CoA carboxylase carboxyl transferase subunit beta: accD (Bgr_00330); acetyl-CoA carboxylase biotin carboxyl carrier protein: accB (Bgr_11260).
  Phosphoenolpyruvate => Pyruvate. Nucleoside triphosphate + Pyruvate <=> NDP + Phosphoenolpyruvate (R02320, EC 2.7.1.40). Catalysed by pyruvate kinase: pykA.
  (S)-Malate <=> Fumarate. (S)-Malate <=> Fumarate + H2O (R01082, EC 4.2.1.2). Catalysed by fumarate hydratase, class II: fumC (Bgr_17780).
  (S)-Lactate => Pyruvate. (S)-Lactate + 2 Ferricytochrome c <=> Pyruvate + 2 Ferrocytochrome c + 2 H+ (R00196, EC 1.1.2.3). Catalysed by L-lactate dehydrogenase (cytochrome): lldD (Bgr_02870).
  Acetaldehyde <=> Acetate. Acetaldehyde + NAD+ + H2O <=> Acetate + NADH + H+ (R00710, EC 1.2.1.3). Catalysed by aldehyde dehydrogenase (NAD+): aldA (Bgr_03900).
  (R)-S-Lactoylglutathione => (R)-Lactate. (R)-S-Lactoylglutathione + H2O <=> Glutathione + (R)-Lactate (R01736, EC 3.1.2.6). Catalysed by hydroxyacylglutathione hydrolase: Bgr_05480, gloB (Bgr_20220).

## Compounds on the reference map, across all species
Pyruvate; Acetyl-CoA; Acetate; Oxaloacetate; Succinate; Formate; Thiamin diphosphate; Phosphoenolpyruvate; Malonyl-CoA; Acetaldehyde; Fumarate; (S)-Malate; (S)-Lactate; Acetyl phosphate; (R)-Lactate; Acetoacetyl-CoA; (S)-Lactaldehyde; Ethanol; Methylglyoxal; (R)-Lactaldehyde; (R)-2-Hydroxybutane-1,2,4-tricarboxylate; (R)-2-Ethylmalate; alpha-Isopropylmalate; Acetylenedicarboxylate; (R)-S-Lactoylglutathione; 2-Hydroxyethylenedicarboxylate; 2-(alpha-Hydroxyethyl)thiamine diphosphate; Acetyl adenylate; 2-Propylmalate; Enzyme N6-(lipoyl)lysine; Enzyme N6-(dihydrolipoyl)lysine; [Dihydrolipoyllysine-residue acetyltransferase] S-acetyldihydrolipoyllysine

This pathway is Pyruvate metabolism - Bartonella grahamii.
KEGG pathway bgr00620
Class: Metabolism > Carbohydrate metabolism

## Modules complete in this genome
  Pyruvate oxidation, pyruvate => acetyl-CoA (M00307)
  CAM (Crassulacean acid metabolism), light (M00169)

## Related pathways
  Glycolysis / Gluconeogenesis; Citrate cycle (TCA cycle); Fatty acid biosynthesis; Alanine, aspartate and glutamate metabolism; Glycine, serine and threonine metabolism; Valine, leucine and isoleucine biosynthesis; Lysine biosynthesis; Glyoxylate and dicarboxylate metabolism; Propanoate metabolism; Butanoate metabolism; Nicotinate and nicotinamide metabolism
